Riboflavin biosynthesis in Segatella copri DSM 18205

Class: Cofactor biosynthesis. Proteins placed by automatic annotation (unreviewed entries).

Sub-pathway: 2-hydroxy-3-oxobutyl phosphate from D-ribulose 5-phosphate
Step 1 of 1: 3,4-dihydroxy-2-butanone-4-phosphate synthase (EC 4.1.99.12); GTP cyclohydrolase II (EC 3.5.4.25). Genes: ribB (PREVCOP_06475, D1PGW0)
  D-ribulose 5-phosphate = (2S)-2-hydroxy-3-oxobutyl phosphate + formate + H(+) [RHEA:18457]
  GTP + 4 H2O = 2,5-diamino-6-hydroxy-4-(5-phosphoribosylamino)-pyrimidine + formate + 2 phosphate + 3 H(+) [RHEA:23704]

Sub-pathway: 5-amino-6-(D-ribitylamino)uracil from GTP
Step 2 of 4: diaminohydroxyphosphoribosylaminopyrimidine deaminase (EC 3.5.4.26); 5-amino-6-(5-phosphoribosylamino)uracil reductase (EC 1.1.1.193). Genes: ribD (PREVCOP_05360, D1PDS0)
  2,5-diamino-6-hydroxy-4-(5-phosphoribosylamino)-pyrimidine + H2O + H(+) = 5-amino-6-(5-phospho-D-ribosylamino)uracil + NH4(+) [RHEA:21868]
  5-amino-6-(5-phospho-D-ribitylamino)uracil + NADP(+) = 5-amino-6-(5-phospho-D-ribosylamino)uracil + NADPH + H(+) [RHEA:17845]

Sub-pathway: riboflavin from 2-hydroxy-3-oxobutyl phosphate and 5-amino-6-(D-ribitylamino)uracil
Step 1 of 2: 6,7-dimethyl-8-ribityllumazine synthase (EC 2.5.1.78). Genes: ribH (PREVCOP_03513, D1P8T3)
  (2S)-2-hydroxy-3-oxobutyl phosphate + 5-amino-6-(D-ribitylamino)uracil = 6,7-dimethyl-8-(1-D-ribityl)lumazine + phosphate + 2 H2O + H(+) [RHEA:26152]
